2762557.3 (emmamglass/ProbioticsAndWomensHealth): Chloroalkane and chloroalkene degradation
Organism: Campylobacter massiliensis
4 reactions and 5 genes.
The model file names no subsystems; reactions are grouped by the subsystem or pathway that their identifiers have in BiGG, VMH, KEGG or MetaCyc, so a group may be only a fragment of its pathway.
Gene identifiers with a prefix, such as dsy:DSY0362, appear to be sequence matches in KEGG and can belong to other species.

1. Reduced Ferredoxin:Acetylene Oxidoreductase (Atp-Hydrolysing) (rxn06926_c), EC 1.18.6.1
   Ethyne + H2O + ATP + H+ + Reducedferredoxin <=> Ethylene + ADP + Phosphate + Oxidizedferredoxin  (cytosol)
   Genes: dsy:DSY0362 or mae:Maeo_0506

2. rxn06890 (rxn06890_c), EC 1.2.1.3
   cis-3-Chloroallyl aldehyde + H2O => cis-3-Chloroacrylic acid + 3 H+  (cytosol)
   Genes: sld:T261_0279 or crx:CRECT_2215

3. Chloroacetaldehyde:NAD+ oxidoreductase (rxn03598_c), EC 1.2.1.-, 1.2.1.3
   2-Chloroethanal + H2O + NAD <=> Chloroacetic acid + NADH + 2 H+  (cytosol)
   Genes: sld:T261_0279 or crx:CRECT_2215

4. Formaldehyde dehydrogenase (rxn33272_c), EC 1.2.1.46
   Formaldehyde + H2O + NAD <=> NADH + Formate + 2 H+  (cytosol)
   Genes: malk:MalAC0309_0109